Oxidoreductases: acting on the CH-CH group of donors (EC 1.3) in the metabolic network seed_Seed176299_3 of Agrobacterium fabrum (strain C58 / ATCC 33970) (Agrobacterium tumefaciens (strain C58))

- 4-methyl-trans-hex-2-enoyl-ACP:NADP+ oxidoreductase (A-specific) (rxn05362): NADPH + 4-methyl-trans-hex-2-enoyl-ACP => NADP(+) + 4-methyl-hexanoyl-ACP [cytoplasm]. Genes: peg.4670 or peg.4956 or peg.5178. EC 1.3.1.0
- 6-methyl-trans-oct-2-enoyl-ACP:NADP+ oxidoreductase (A-specific) (rxn05366): NADPH + 6-methyl-trans-oct-2-enoyl-ACP => NADP(+) + 6-methyl-octanoyl-ACP [cytoplasm]. Genes: peg.4670 or peg.4956 or peg.5178. EC 1.3.1.0
- 8-methyl-trans-dec-2-enoyl-ACP:NADP+ oxidoreductase (A-specific) (rxn05370): NADPH + 8-methyl-trans-dec-2-enoyl-ACP => NADP(+) + 8-methyl-decanoyl-ACP [cytoplasm]. Genes: peg.4670 or peg.4956 or peg.5178. EC 1.3.1.0
- 10-methyl-trans-dodec-2-enoyl-ACP:NADP+ oxidoreductase (A-specific) (rxn05374): NADPH + 10-methyl-trans-dodec-2-enoyl-ACP => NADP(+) + 10-methyl-dodecanoyl-ACP [cytoplasm]. Genes: peg.4670 or peg.4956 or peg.5178. EC 1.3.1.0
- 12-methyl-trans-tetra-dec-2-enoyl-ACP:NADP+ oxidoreductase (A-specific) (rxn05378): NADPH + 12-methyl-trans-tetra-dec-2-enoyl-ACP => NADP(+) + 12-methyl-tetra-decanoyl-ACP [cytoplasm]. Genes: peg.4670 or peg.4956 or peg.5178. EC 1.3.1.0
- 14-methyl-trans-hexa-dec-2-enoyl-ACP:NADP+ oxidoreductase (A-specific) (rxn05382): NADPH + 14-methyl-trans-hexa-dec-2-enoyl-ACP => NADP(+) + 14-methyl-hexa-decanoyl-ACP [cytoplasm]. Genes: peg.4670 or peg.4956 or peg.5178. EC 1.3.1.0
- 5-methyl-trans-hex-2-enoyl-ACP:NADP+ oxidoreductase (A-specific) (rxn05387): NADPH + 5-methyl-trans-hex-2-enoyl-ACP => NADP(+) + 5-methyl-hexanoyl-ACP [cytoplasm]. Genes: peg.4670 or peg.4956 or peg.5178. EC 1.3.1.0
- 7-methyl-trans-oct-2-enoyl-ACP:NADP+ oxidoreductase (A-specific) (rxn05391): NADPH + 7-methyl-trans-oct-2-enoyl-ACP => NADP(+) + 7-methyl-octanoyl-ACP [cytoplasm]. Genes: peg.4670 or peg.4956 or peg.5178. EC 1.3.1.0
- 9-methyl-trans-dec-2-enoyl-ACP:NADP+ oxidoreductase (A-specific) (rxn05395): NADPH + 9-methyl-trans-dec-2-enoyl-ACP => NADP(+) + 9-methyl-decanoyl-ACP [cytoplasm]. Genes: peg.4670 or peg.4956 or peg.5178. EC 1.3.1.0
- 11-methyl-trans-dodec-2-enoyl-ACP:NADP+ oxidoreductase (A-specific) (rxn05399): NADPH + 11-methyl-trans-dodec-2-enoyl-ACP => NADP(+) + 11-methyl-dodecanoyl-ACP [cytoplasm]. Genes: peg.4670 or peg.4956 or peg.5178. EC 1.3.1.0
- 13-methyl-trans-tetra-dec-2-enoyl-ACP:NADP+ oxidoreductase (A-specific) (rxn05403): NADPH + 13-methyl-trans-tetra-dec-2-enoyl-ACP => NADP(+) + 13-methyl-tetra-decanoyl-ACP [cytoplasm]. Genes: peg.4670 or peg.4956 or peg.5178. EC 1.3.1.0
- 15-methyl-trans-hexa-dec-2-enoyl-ACP:NADP+ oxidoreductase (A-specific) (rxn05407): NADPH + 15-methyl-trans-hexa-dec-2-enoyl-ACP => NADP(+) + 15-methyl-hexa-decanoyl-ACP [cytoplasm]. Genes: peg.4670 or peg.4956 or peg.5178. EC 1.3.1.0
- 4-methyl-trans-pent-2-enoyl-ACP:NADP+ oxidoreductase (A-specific) (rxn05412): NADPH + 4-methyl-trans-pent-2-enoyl-ACP => NADP(+) + 4-methyl-pentanoyl-ACP [cytoplasm]. Genes: peg.4670 or peg.4956 or peg.5178. EC 1.3.1.0
- 6-methyl-trans-hept-2-enoyl-ACP:NADP+ oxidoreductase (A-specific) (rxn05416): NADPH + 6-methyl-trans-hept-2-enoyl-ACP => NADP(+) + 6-methyl-heptanoyl-ACP [cytoplasm]. Genes: peg.4670 or peg.4956 or peg.5178. EC 1.3.1.0
- 8-methyl-trans-non-2-enoyl-ACP:NADP+ oxidoreductase (A-specific) (rxn05420): NADPH + 8-methyl-trans-non-2-enoyl-ACP => NADP(+) + 8-methyl-nonanoyl-ACP [cytoplasm]. Genes: peg.4670 or peg.4956 or peg.5178. EC 1.3.1.0
- 10-methyl-trans-undec-2-enoyl-ACP:NADP+ oxidoreductase (A-specific) (rxn05424): NADPH + 10-methyl-trans-undec-2-enoyl-ACP => NADP(+) + 10-methyl-undecanoyl-ACP [cytoplasm]. Genes: peg.4670 or peg.4956 or peg.5178. EC 1.3.1.0
- 12-methyl-trans-tridec-2-enoyl-ACP:NADP+ oxidoreductase (A-specific) (rxn05428): NADPH + 12-methyl-trans-tridec-2-enoyl-ACP => NADP(+) + 12-methyl-tridecanoyl-ACP [cytoplasm]. Genes: peg.4670 or peg.4956 or peg.5178. EC 1.3.1.0
- 14-methyl-trans-pentadec-2-enoyl-ACP:NADP+ oxidoreductase (A-specific) (rxn05432): NADPH + 14-methyl-trans-pentadec-2-enoyl-ACP => NADP(+) + 14-methyl-pentadecanoyl-ACP [cytoplasm]. Genes: peg.4670 or peg.4956 or peg.5178. EC 1.3.1.0
- 4-methyl-trans-hex-2-enoyl-ACP:NAD+ oxidoreductase (A-specific) (rxn05433): NADH + 4-methyl-trans-hex-2-enoyl-ACP => NAD(+) + 4-methyl-hexanoyl-ACP [cytoplasm]. Genes: peg.1118 or peg.916. EC 1.3.1.0
- 6-methyl-trans-oct-2-enoyl-ACP:NAD+ oxidoreductase (A-specific) (rxn05434): NADH + 6-methyl-trans-oct-2-enoyl-ACP => NAD(+) + 6-methyl-octanoyl-ACP [cytoplasm]. Genes: peg.1118 or peg.916. EC 1.3.1.0
- 8-methyl-trans-dec-2-enoyl-ACP:NAD+ oxidoreductase (A-specific) (rxn05435): NADH + 8-methyl-trans-dec-2-enoyl-ACP => NAD(+) + 8-methyl-decanoyl-ACP [cytoplasm]. Genes: peg.1118 or peg.916. EC 1.3.1.0
- 10-methyl-trans-dodec-2-enoyl-ACP:NAD+ oxidoreductase (A-specific) (rxn05436): NADH + 10-methyl-trans-dodec-2-enoyl-ACP => NAD(+) + 10-methyl-dodecanoyl-ACP [cytoplasm]. Genes: peg.1118 or peg.916. EC 1.3.1.0
- 12-methyl-trans-tetra-dec-2-enoyl-ACP:NAD+ oxidoreductase (A-specific) (rxn05437): NADH + 12-methyl-trans-tetra-dec-2-enoyl-ACP => NAD(+) + 12-methyl-tetra-decanoyl-ACP [cytoplasm]. Genes: peg.1118 or peg.916. EC 1.3.1.0
- 14-methyl-trans-hexa-dec-2-enoyl-ACP:NAD+ oxidoreductase (A-specific) (rxn05438): NADH + 14-methyl-trans-hexa-dec-2-enoyl-ACP => NAD(+) + 14-methyl-hexa-decanoyl-ACP [cytoplasm]. Genes: peg.1118 or peg.916. EC 1.3.1.0
- 5-methyl-trans-hex-2-enoyl-ACP:NAD+ oxidoreductase (A-specific) (rxn05439): NADH + 5-methyl-trans-hex-2-enoyl-ACP => NAD(+) + 5-methyl-hexanoyl-ACP [cytoplasm]. Genes: peg.1118 or peg.916. EC 1.3.1.0
- 7-methyl-trans-oct-2-enoyl-ACP:NAD+ oxidoreductase (A-specific) (rxn05440): NADH + 7-methyl-trans-oct-2-enoyl-ACP => NAD(+) + 7-methyl-octanoyl-ACP [cytoplasm]. Genes: peg.1118 or peg.916. EC 1.3.1.0
- 9-methyl-trans-dec-2-enoyl-ACP:NAD+ oxidoreductase (A-specific) (rxn05441): NADH + 9-methyl-trans-dec-2-enoyl-ACP => NAD(+) + 9-methyl-decanoyl-ACP [cytoplasm]. Genes: peg.1118 or peg.916. EC 1.3.1.0
- 11-methyl-trans-dodec-2-enoyl-ACP:NAD+ oxidoreductase (A-specific) (rxn05442): NADH + 11-methyl-trans-dodec-2-enoyl-ACP => NAD(+) + 11-methyl-dodecanoyl-ACP [cytoplasm]. Genes: peg.1118 or peg.916. EC 1.3.1.0
- 13-methyl-trans-tetra-dec-2-enoyl-ACP:NAD+ oxidoreductase (A-specific) (rxn05443): NADH + 13-methyl-trans-tetra-dec-2-enoyl-ACP => NAD(+) + 13-methyl-tetra-decanoyl-ACP [cytoplasm]. Genes: peg.1118 or peg.916. EC 1.3.1.0
- 15-methyl-trans-hexa-dec-2-enoyl-ACP:NAD+ oxidoreductase (A-specific) (rxn05444): NADH + 15-methyl-trans-hexa-dec-2-enoyl-ACP => NAD(+) + 15-methyl-hexa-decanoyl-ACP [cytoplasm]. Genes: peg.1118 or peg.916. EC 1.3.1.0
- 4-methyl-trans-pent-2-enoyl-ACP:NAD+ oxidoreductase (A-specific) (rxn05445): NADH + 4-methyl-trans-pent-2-enoyl-ACP => NAD(+) + 4-methyl-pentanoyl-ACP [cytoplasm]. Genes: peg.1118 or peg.916. EC 1.3.1.0
- 6-methyl-trans-hept-2-enoyl-ACP:NAD+ oxidoreductase (A-specific) (rxn05446): NADH + 6-methyl-trans-hept-2-enoyl-ACP => NAD(+) + 6-methyl-heptanoyl-ACP [cytoplasm]. Genes: peg.1118 or peg.916. EC 1.3.1.0
- 8-methyl-trans-non-2-enoyl-ACP:NAD+ oxidoreductase (A-specific) (rxn05447): NADH + 8-methyl-trans-non-2-enoyl-ACP => NAD(+) + 8-methyl-nonanoyl-ACP [cytoplasm]. Genes: peg.1118 or peg.916. EC 1.3.1.0
- 10-methyl-trans-undec-2-enoyl-ACP:NAD+ oxidoreductase (A-specific) (rxn05448): NADH + 10-methyl-trans-undec-2-enoyl-ACP => NAD(+) + 10-methyl-undecanoyl-ACP [cytoplasm]. Genes: peg.1118 or peg.916. EC 1.3.1.0
- 12-methyl-trans-tridec-2-enoyl-ACP:NAD+ oxidoreductase (A-specific) (rxn05449): NADH + 12-methyl-trans-tridec-2-enoyl-ACP => NAD(+) + 12-methyl-tridecanoyl-ACP [cytoplasm]. Genes: peg.1118 or peg.916. EC 1.3.1.0
- 14-methyl-trans-pentadec-2-enoyl-ACP:NAD+ oxidoreductase (A-specific) (rxn05450): NADH + 14-methyl-trans-pentadec-2-enoyl-ACP => NAD(+) + 14-methyl-pentadecanoyl-ACP [cytoplasm]. Genes: peg.1118 or peg.916. EC 1.3.1.0
- Octodecanoyl-ACP:NADP+ oxidoreductase (A-specific) (rxn05463): NADPH + trans-Octodec-2-enoyl-ACP => NADP(+) + Octodecanoyl-ACP [cytoplasm]. Genes: peg.4670 or peg.4956 or peg.5178. EC 1.3.1.0
- trans-Octodec-2-enoyl-ACP:NAD+ oxidoreductase (A-specific) (rxn05464): NADH + trans-Octodec-2-enoyl-ACP => NAD(+) + Octodecanoyl-ACP [cytoplasm]. Genes: peg.1118 or peg.916. EC 1.3.1.0
- Prephenate:NAD+ oxidoreductase(decarboxylating) (rxn01268): NAD(+) + prephenate => NADH + CO2 + 3-(4-hydroxyphenyl)pyruvate [cytoplasm]. Genes: peg.4183. EC 1.3.1.12
- Prephenate:NADP+ oxidoreductase(decarboxylating) (rxn01269): NADP(+) + prephenate => NADPH + CO2 + 3-(4-hydroxyphenyl)pyruvate [cytoplasm]. Genes: peg.4183. EC 1.3.1.13
- Butyryl-[acyl-carrier protein]:malonyl-CoA C-acyltransferase(decarboxylating, oxoacyl- and enoyl-reducing) (rxn05322): NADH + trans-but-2-enoyl-[acp] => NAD(+) + Butyryl-ACP [cytoplasm]. Genes: peg.1118 or peg.916. EC 1.3.1.9, 2.3.1.86
- Butyryl-[acyl-carrier protein]:malonyl-CoA C-acyltransferase(decarboxylating, oxoacyl- and enoyl-reducing and thioester-hydrolysing) (rxn05353): NADPH + trans-but-2-enoyl-[acp] => NADP(+) + Butyryl-ACP [cytoplasm]. Genes: peg.4670 or peg.4956 or peg.5178. EC 1.3.1.10
- Dodecanoyl-[acyl-carrier protein]:malonyl-CoA C-acyltransferase(decarboxylating, oxoacyl- and enoyl-reducing) (rxn05324): NADH + trans-Dodec-2-enoyl-[acp] => NAD(+) + Dodecanoyl-ACP [cytoplasm]. Genes: peg.1118 or peg.916. EC 1.3.1.9, 2.3.1.86
- Dodecanoyl-[acyl-carrier protein]: malonyl-CoA C-acyltransferase(decarboxylating, oxoacyl- and enoyl-reducing and thioester-hydrolysing) (rxn05355): NADPH + trans-Dodec-2-enoyl-[acp] => NADP(+) + Dodecanoyl-ACP [cytoplasm]. Genes: peg.4670 or peg.4956 or peg.5178. EC 1.3.1.10, 1.3.1.39, 2.3.1.85, 2.3.1.86
- Hexanoyl-[acyl-carrier protein]:malonyl-CoA C-acyltransferase(decarboxylating, oxoacyl- and enoyl-reducing) (rxn05326): NADH + (2E)-Hexenoyl-[acp] => NAD(+) + Hexanoyl-ACP [cytoplasm]. Genes: peg.1118 or peg.916. EC 1.3.1.9, 2.3.1.86
- Hexanoyl-[acyl-carrier protein]:oxoacyl- and enoyl-reducing and thioester-hydrolysing) (rxn05357): NADPH + (2E)-Hexenoyl-[acp] => NADP(+) + Hexanoyl-ACP [cytoplasm]. Genes: peg.4670 or peg.4956 or peg.5178. EC 1.3.1.10, 1.3.1.39, 2.3.1.85
- Octanoyl-[acyl-carrier protein]:malonyl-CoA C-acyltransferase(decarboxylating, oxoacyl- and enoyl-reducing) (rxn05325): NADH + (2E)-Octenoyl-[acp] => NAD(+) + Octanoyl-ACP [cytoplasm]. Genes: peg.1118 or peg.916. EC 1.3.1.9, 2.3.1.86
- Octanoyl-[acyl-carrier protein]:malonyl-CoA C-acyltransferase(decarboxylating, oxoacyl- and enoyl-reducing and thioester-hydrolysing) (rxn05352): NADPH + (2E)-Octenoyl-[acp] => NADP(+) + Octanoyl-ACP [cytoplasm]. Genes: peg.4670 or peg.4956 or peg.5178. EC 1.3.1.10, 1.3.1.39, 2.3.1.85
- Decanoyl-[acyl-carrier protein]:malonyl-CoA C-acyltransferase(decarboxylating, oxoacyl- and enoyl-reducing) (rxn05327): NADH + trans-Dec-2-enoyl-[acp] => NAD(+) + Decanoyl-ACP [cytoplasm]. Genes: peg.1118 or peg.916. EC 1.3.1.9, 2.3.1.86
- Decanoyl-[acyl-carrier protein]:malonyl-CoA C-acyltransferase(decarboxylating, oxoacyl- and enoyl-reducing and thioester-hydrolysing) (rxn05356): NADPH + trans-Dec-2-enoyl-[acp] => NADP(+) + Decanoyl-ACP [cytoplasm]. Genes: peg.4670 or peg.4956 or peg.5178. EC 1.3.1.10, 2.3.1.85
- Tetradecanoyl-[acyl-carrier protein]:malonyl-CoA C-acyltransferase(decarboxylating, oxoacyl- and enoyl-reducing) (rxn05323): NADH + (2E)-Tetradecenoyl-[acp] => NAD(+) + myristoyl-[acyl-carrier protein] [cytoplasm]. Genes: peg.1118 or peg.916. EC 1.3.1.9, 2.3.1.86
- Tetradecanoyl-[acyl-carrier protein]:malonyl-CoA C-acyltransferase(decarboxylating, oxoacyl- and enoyl-reducing and thioester-hydrolysing) (rxn05351): NADPH + (2E)-Tetradecenoyl-[acp] => NADP(+) + myristoyl-[acyl-carrier protein] [cytoplasm]. Genes: peg.4670 or peg.4956 or peg.5178. EC 1.3.1.10, 2.3.1.85
- Hexadecanoyl-[acyl-carrier protein]:malonyl-CoA C-acyltransferase(decarboxylating, oxoacyl- and enoyl-reducing) (rxn05328): NADH + trans-Hexadec-2-enoyl-[acp] => NAD(+) + palmitoyl-[acyl-carrier protein] [cytoplasm]. Genes: peg.1118 or peg.916. EC 1.3.1.9
- Hexadecanoyl-[acyl-carrier protein:malonyl-CoA C-acyltransferase(decarboxylating, oxoacyl- and enoyl-reducing and thioester-hydrolysing) (rxn05354): NADPH + trans-Hexadec-2-enoyl-[acp] => NADP(+) + palmitoyl-[acyl-carrier protein] [cytoplasm]. Genes: peg.4670 or peg.4956 or peg.5178. EC 1.3.1.10, 1.3.1.104, 1.3.1.39, 2.3.1.85
- trans-2-hexenoyl-CoA  reductase (NAD+) (rxn10010): (2E)-hexenoyl-CoA + NADH + H(+) => hexanoyl-CoA + NAD(+) [cytoplasm]. Genes: peg.5271. EC 1.3.1.44
- UDP-N-acetylmuramate:NADP+ oxidoreductase (rxn02285): NADPH + H(+) + UDP-N-acetyl-3-O-(1-carboxyvinyl)-alpha-D-glucosamine => UDP-N-acetyl-alpha-D-muramate + NADP(+) [cytoplasm]. Genes: peg.460. EC 1.3.1.98
- acyl-CoA dehydrogenase (octanoyl-CoA) (rxn10011): (2E)-octenoyl-CoA + NADH + H(+) => octanoyl-CoA + NAD(+) [cytoplasm]. Genes: peg.5271. EC 1.3.99.3
- acyl-CoA dehydrogenase (dodecanoyl-CoA) (rxn10013): (2E)-dodecenoyl-CoA + NADH + H(+) => dodecanoyl-CoA + NAD(+) [cytoplasm]. Genes: peg.5271. EC 1.3.1.9
- acyl-CoA dehydrogenase (tetradecanoyl-CoA) (rxn10014): (2E)-tetradecenoyl-CoA + NADH + H(+) => tetradecanoyl-CoA + NAD(+) [cytoplasm]. Genes: peg.5271. EC 1.3.99.3
- acyl-CoA dehydrogenase (hexadecanoyl-CoA) (rxn05732): (2E)-hexadecenoyl-CoA + NADH + H(+) => hexadecanoyl-CoA + NAD(+) [cytoplasm]. Genes: peg.5271. EC 1.3.1.38
- R05812 (rxn04050): NADP(+) + Co-precorrin-6B <=> NADPH + Cobalt-precorrin 6 + H(+) [cytoplasm]. Genes: peg.2088. EC 1.3.1.54
- (S)-2-methylbutanoyl-CoA:oxygen 2,3-oxidoreductase (rxn02268): 2 (2S)-2-methylbutanoyl-CoA + O2 => 2 (2E)-2-methylbut-2-enoyl-CoA + 2 H2O [cytoplasm]. Genes: peg.3869 or peg.5271. EC 1.3.99.2
- 2-Methylpropanoyl-CoA:oxygen 2,3-oxidoreductase (rxn01923): 2 2-methylpropanoyl-CoA + O2 => 2 2-methylpropenoyl-CoA + 2 H2O [cytoplasm]. Genes: peg.3869. EC 1.3.99.2
- coproporphyrinogen-III:S-adenosyl-L-methionine oxidoreductase(decarboxylating) (rxn04704): 2 5'-deoxyadenosine + 2 CO2 + protoporphyrinogen IX + 2 L-methionine <=> 2 S-adenosyl-L-methionine + coproporphyrinogen III [cytoplasm]. Genes: peg.2650. EC 1.3.98.3
- 3-methylbutanoyl-CoA:(acceptor) 2,3-oxidoreductase (rxn02866): 3-methylbut-2-enoyl-CoA + FADH2 + 2 H(+) <=> 3-methylbutanoyl-CoA + FAD [cytoplasm]. Genes: peg.3872. EC 1.3.8.4
- Succinate:(acceptor) oxidoreductase (rxn00288): FADH2 + 2 H(+) + fumarate <=> FAD + succinate [cytoplasm]. Genes: peg.1804 and peg.1805 and peg.1806 and peg.1875. EC 1.3.5.1
- S-Adenosyl-L-methionine:uroporphyrin-III C-methyltransferase (rxn02774): NADH + H(+) + sirohydrochlorin <=> NAD(+) + Precorrin 2 [cytoplasm]. Genes: peg.1861 or peg.3215 or peg.2083. EC 1.3.1.76
- precorrin-6Y:NADP+ oxidoreductase (rxn03492): Precorrin 6A + NADPH + 3 H(+) <=> NADP(+) + precorrin-6B [cytoplasm]. Genes: peg.2088. EC 1.3.1.54
- Butanoyl-CoA:(acceptor) 2,3-oxidoreductase (rxn00868): NADH + (2E)-butenoyl-CoA + H(+) => butanoyl-CoA + NAD(+) [cytoplasm]. Genes: peg.3869 or peg.5271. EC 1.3.1.44, 1.3.1.9
- (S)-dihydroorotate:quinone oxidoreductase (rxn08335): ubiquinone-8 + (S)-dihydroorotate => ubiquinol-8 + orotate [cytoplasm]. Genes: peg.1378. EC 1.3.5.2
- fumarate reductase complex (i.e. FRD, involved in anaerobic respiration, repressed in aerobic respiration) (rxn09272): ubiquinol-8 + fumarate <=> ubiquinone-8 + succinate [cytoplasm]. Genes: peg.1804 and peg.1805 and peg.1806 and peg.1875. EC 1.3.5.1
- Butanoyl-CoA:oxygen 2-oxidoreductase (rxn00872): butanoyl-CoA + FAD <=> FADH2 + (2E)-butenoyl-CoA + 2 H(+) [cytoplasm]. Genes: peg.3872. EC 1.3.8.7, 1.3.8.1
- dihydroorotic acid (menaquinone-8) (rxn08336): (S)-dihydroorotate + menaquinone-8 => menaquinol-8 + orotate [cytoplasm]. Genes: peg.1378. EC 1.3.3.1
- fumarate reductase (rxn08527): menaquinol-8 + fumarate <=> menaquinone-8 + succinate [cytoplasm]. Genes: peg.1804 and peg.1805 and peg.1806 and peg.1875. EC 1.3.99.1
- Coproporphyrinogen:oxygen oxidoreductase(decarboxylating) (rxn02303): 2 CO2 + protoporphyrinogen IX + 2 H2O <=> 2 H(+) + O2 + coproporphyrinogen III [cytoplasm]. Genes: peg.102. EC 1.3.3.3
- (S)-dihydroorotate:fumarate oxidoreductase (rxn01360): (S)-dihydroorotate + O2 => orotate + H2O2 [cytoplasm]. Genes: peg.1378. EC 1.3.98.1
- fumarate reductase (rxn08528): 2-demethylmenaquinone-8 + succinate <=> 2-demethylmenaquinol-8 + fumarate [cytoplasm]. Genes: peg.1804 and peg.1805 and peg.1806 and peg.1875. EC 1.3.99.1
